One subsystem of Gemmobacter-aquarius (paromita98/RECONSTRUCTION-OF-GENOME-SCALE-METABOLIC-MODEL), a genome-scale metabolic model of Paragemmobacter aquarius: 24 reactions and 5 genes.

1. L-Tryptophan:2-oxoglutarate aminotransferase, EC 2.6.1.1, 2.6.1.57, 2.6.1.27
   2-Oxoglutarate + L-Tryptophan ⇌ L-Glutamate + Indolepyruvate  (cytosol)
   Genes: NZ_CP028918_1_2445599_2446780 or NZ_CP028918_1_351560_352732
   KEGG R00684; MetaNetX MNXR104947

2. L-Phenylalanine:2-oxoglutarate aminotransferase, EC 2.6.1.1, 2.6.1.57, 2.6.1.27
   2-Oxoglutarate + L-Phenylalanine ⇌ L-Glutamate + Phenylpyruvate  (cytosol)
   Genes: NZ_CP028918_1_2445599_2446780 or NZ_CP028918_1_351560_352732
   MetaNetX MNXR102631

3. 5-Hydroxy-L-tryptophan:2-oxoglutarate aminotransferase, EC 2.6.1.1, 2.6.1.57, 2.6.1.27
   2-Oxoglutarate + 5-Hydroxy-L-tryptophan ⇌ L-Glutamate + 5-Hydroxyindolepyruvate  (cytosol)
   Genes: NZ_CP028918_1_2445599_2446780 or NZ_CP028918_1_351560_352732
   MetaNetX MNXR107675

4. L-phenylalanine:pyruvate aminotransferase, EC 2.6.1.58
   Pyruvate + L-Phenylalanine ⇌ L-Alanine + Phenylpyruvate  (cytosol)
   MetaNetX MNXR106646

5. L-tyrosine:pyruvate aminotransferase, EC 2.6.1.58
   Pyruvate + L-Tyrosine ⇌ L-Alanine + p-hydroxyphenylpyruvate  (cytosol)

6. phenylpyruvate carboxy-lyase (phenylacetaldehyde-forming), EC 4.1.1.43
   H+ + Phenylpyruvate → CO2 + alpha-Tolualdehyde  (cytosol)
   Genes: NZ_CP028918_1_1259404_1258400
   MetaNetX MNXR103152

7. Phenylethylalcohol:NAD+ oxidoreductase, EC 1.1.1.1
   NAD + 2-phenylethanol ⇌ H+ + NADH + alpha-Tolualdehyde  (cytosol)
   KEGG R02611; MetaNetX MNXR95722

8. 3-(indol-3-yl)pyruvate carboxy-lyase [(2-indol-3-yl)acetaldehyde-forming], EC 4.1.1.43
   H+ + Indolepyruvate → CO2 + Indoleacetaldehyde  (cytosol)
   Genes: NZ_CP028918_1_1259404_1258400
   KEGG R01974; MetaNetX MNXR100837

9. Ethanol:NAD+ oxidoreductase, EC 1.1.1.1
   NAD + Ethanol ⇌ H+ + NADH + Acetaldehyde  (cytosol)
   KEGG R00754; MetaNetX MNXR95725

10. Glycerol:NAD+ oxidoreductase, EC 1.1.1.21, 1.1.1.139
   NAD + Glycerol ⇌ H+ + NADH + D-Glyceraldehyde  (cytosol)
   Genes: NZ_CP028918_1_2975306_2974503
   KEGG R01036; MetaNetX MNXR95709

11. Retinol:NAD+ oxidoreductase, EC 1.1.1.105
   NAD + Retinol ⇌ H+ + NADH + Retinal  (cytosol)
   Genes: NZ_CP028918_1_379807_379010
   KEGG R02124; MetaNetX MNXR103439

12. Propane-1,3-diol:NAD+ 1-oxidoreductase, EC 1.1.1.1
   H+ + NADH + Propanal ⇌ NAD + Optal  (cytosol)
   KEGG R02377; MetaNetX MNXR95727

13. 4-Hydroxyphenylethanol:NAD+ oxidoreductase, EC 1.1.1.1
   NAD + Tyrosol ⇌ H+ + NADH + 4-Hydroxyphenylacetaldehyde  (cytosol)
   KEGG R04304; MetaNetX MNXR108795

14. rxn03282, EC 1.1.1.1
   NAD + 5beta-Cholestane-3alpha,7alpha,26-triol ⇌ H+ + NADH + 3alpha,7alpha-Dihydroxy-5beta-cholestan-26-al  (cytosol)
   KEGG R04805; MetaNetX MNXR109129

15. 3,4-Dihydroxyphenylethyleneglycol:NAD+ oxidoreductase, EC 1.1.1.1
   NAD + 3,4-Dihydroxyphenylethyleneglycol ⇌ H+ + NADH + 3,4-Dihydroxymandelaldehyde  (cytosol)
   KEGG R04880; MetaNetX MNXR94833

16. 3-Methylbutanol:NAD(P) oxidoreductase, EC 1.1.1.1
   NAD + Isoamyl alcohol ⇌ H+ + NADH + 3-Methylbutanal  (cytosol)
   MetaNetX MNXR95720

17. 1-hydroxymethylnaphthalene:NAD+ oxidoreductase, EC 1.1.1.1
   NAD + 1-Naphthalenemethanol ⇌ H+ + NADH + 1-Naphthaldehyde  (cytosol)
   KEGG R06917; MetaNetX MNXR110642

18. (2-naphthyl)methanol:NAD+ oxidoreductase, EC 1.1.1.1
   NAD + (2-Naphthyl)methanol ⇌ H+ + NADH + 2-Naphthaldehyde  (cytosol)
   KEGG R06927; MetaNetX MNXR110652

19. Trichloroethanol:NAD+ oxidoreductase, EC 1.1.1.1
   H+ + NADH + Chloral hydrate → H2O + NAD + Trichloroethanol  (cytosol)
   KEGG R07105; MetaNetX MNXR110813

20. alcophosphamide:NAD+ oxidoreductase, EC 1.1.1.1
   H+ + NADH + Aldophosphamide ⇌ NAD + Alcophosphamide  (cytosol)
   KEGG R08281; MetaNetX MNXR111836

21. 2-phenyl-1,3-propanediol monocarbamate:NAD+ oxidoreductase, EC 1.1.1.1
   NAD + 2-Phenyl-1,3-propanediol monocarbamate ⇌ H+ + NADH + 3-Carbamoyl-2-phenylpropionaldehyde  (cytosol)
   KEGG R08306; MetaNetX MNXR111858

22. 4-hydroxy-5-phenyltetrahydro-1,3-oxazin-2-one:NAD+ oxidoreductase, EC 1.1.1.1
   NAD + 4-Hydroxy-5-phenyltetrahydro-1,3-oxazin-2-one ⇌ H+ + NADH + 5-Phenyl-1,3-oxazinane-2,4-dione  (cytosol)
   KEGG R08310; MetaNetX MNXR111862

23. trans-3-Chloro-2-propene-1-ol:NAD+ oxidoreductase, EC 1.1.1.1
   NAD + trans-3-Chloro-2-propene-1-ol ⇌ H+ + NADH + 3-Chloroallyl aldehyde  (cytosol)
   KEGG R05233; MetaNetX MNXR109409

24. cis-3-Chloro-2-propene-1-ol:NAD+ oxidoreductase, EC 1.1.1.1
   NAD + cis-3-Chloro-2-propene-1-ol ⇌ H+ + NADH + cis-3-Chloroallyl aldehyde  (cytosol)
   KEGG R05234; MetaNetX MNXR109410

Subsystem: L-phenylalanine degradation III